Pathway: Carotenoid biosynthesis - Mucilaginibacter gossypii
KEGG pathway mgos00906
Organism: Mucilaginibacter gossypii (Prokaryotes > Bacteria > Bacteroidota > Mucilaginibacter)
Derived from the reference map by orthology, which does not show that the pathway is active here.
Class: Metabolism > Metabolism of terpenoids and polyketides

Lycopene biosynthesis, geranylgeranyl-PP => lycopene (module M00097, complete in this genome):
(1) Geranylgeranyl diphosphate => Prephytoene diphosphate. 2 Geranylgeranyl diphosphate <=> Diphosphate + Prephytoene diphosphate (R02065, EC 2.5.1.32). Catalysed by 15-cis-phytoene synthase: DIU38_000215, DIU38_008630.
(2) Prephytoene diphosphate => 15-cis-Phytoene. Prephytoene diphosphate <=> Diphosphate + 15-cis-Phytoene (R04218, EC 2.5.1.32). Catalysed by 15-cis-phytoene synthase: DIU38_000215, DIU38_008630.
(3) 15-cis-Phytoene => 15,9'-dicis-Phytofluene. Reaction R09653. No gene is listed for this step.
(4) 15,9'-dicis-Phytofluene => 9,15,9'-tricis-zeta-Carotene. Reaction R09654. No gene is listed for this step.
(5) 9,15,9'-tricis-zeta-Carotene => 9,9'-dicis-zeta-Carotene. Reaction R09655. No gene is listed for this step.
(6) 9,9'-dicis-zeta-Carotene => 7,9,9'-tricis-Neurosporene. Reaction R09656. No gene is listed for this step.
(7) 7,9,9'-tricis-Neurosporene => 7,9,7',9'-tetracis-Lycopene. Reaction R09658. No gene is listed for this step.
(8) 7,9,7',9'-tetracis-Lycopene => Lycopene. Reaction R07512. No gene is listed for this step.
(9) From the product of step 2: 15-cis-Phytoene => all-trans-Phytofluene. 15-cis-Phytoene + Acceptor <=> all-trans-Phytofluene + Reduced acceptor (R09692, EC 1.3.99.28, 1.3.99.29, 1.3.99.31). Catalysed by phytoene desaturase: crtI (DIU38_000210).
(10) all-trans-Phytofluene => all-trans-zeta-Carotene. all-trans-Phytofluene + Acceptor <=> all-trans-zeta-Carotene + Reduced acceptor (R04787, EC 1.3.99.28, 1.3.99.29, 1.3.99.31). Catalysed by phytoene desaturase: crtI.
(11) all-trans-zeta-Carotene => all-trans-Neurosporene. all-trans-zeta-Carotene + Reduced acceptor + Oxygen <=> all-trans-Neurosporene + 2 H2O + Acceptor (R04798, EC 1.3.99.26, 1.3.99.28, 1.3.99.31). Catalysed by phytoene desaturase: crtI.
(12) all-trans-Neurosporene => Lycopene. all-trans-Neurosporene + Reduced acceptor + Oxygen <=> Lycopene + Acceptor + 2 H2O (R04800, EC 1.3.99.26, 1.3.99.31). Catalysed by phytoene desaturase: crtI.

Astaxanthin biosynthesis, beta-carotene => astaxanthin (module M01044, complete in this genome):
(1) beta-Carotene => Echinenone. beta-Carotene + 2 Reduced acceptor + 2 Oxygen <=> Echinenone + 2 Acceptor + 3 H2O (R05345, EC 1.14.99.63). Catalysed by beta-carotene/zeaxanthin 4-ketolase: DIU38_032765.
(2) Echinenone => Canthaxanthin. Echinenone + 2 Reduced acceptor + 2 Oxygen <=> Canthaxanthin + 2 Acceptor + 3 H2O (R07563, EC 1.14.99.63). Catalysed by beta-carotene/zeaxanthin 4-ketolase: DIU38_032765.
(3) Canthaxanthin => Phoenicoxanthin. Canthaxanthin + 2 Reduced ferredoxin + H+ + Oxygen <=> Phoenicoxanthin + 2 Oxidized ferredoxin + H2O (R07568, EC 1.14.15.24). Catalysed by beta-carotene 3-hydroxylase: DIU38_030940.
(4) Phoenicoxanthin => Astaxanthin. Phoenicoxanthin + 2 Reduced ferredoxin + H+ + Oxygen <=> Astaxanthin + 2 Oxidized ferredoxin + H2O (R07572, EC 1.14.15.24). Catalysed by beta-carotene 3-hydroxylase: DIU38_030940.

Zeaxanthin biosynthesis, lycopene => beta-carotene => zeaxanthin (module M01045, partly present):
(1) Lycopene => gamma-Carotene. Reaction R05341. No gene is listed for this step.
(2) gamma-Carotene => beta-Carotene. Reaction R03824. No gene is listed for this step.
(3) beta-Carotene => beta-Cryptoxanthin. beta-Carotene + 2 Reduced ferredoxin + H+ + Oxygen <=> beta-Cryptoxanthin + 2 Oxidized ferredoxin + H2O (R07558, EC 1.14.15.24). Catalysed by beta-carotene 3-hydroxylase: DIU38_030940.
(4) beta-Cryptoxanthin => Zeaxanthin. beta-Cryptoxanthin + 2 Reduced ferredoxin + H+ + Oxygen <=> Zeaxanthin + 2 Oxidized ferredoxin + H2O (R07559, EC 1.14.15.24). Catalysed by beta-carotene 3-hydroxylase: DIU38_030940.

Further reactions:
4,4'-Diaponeurosporen-4-al => 4,4'-Diaponeurosporenic acid. 4,4'-Diaponeurosporen-4-al + Reduced acceptor + Oxygen <=> 4,4'-Diaponeurosporenic acid + Acceptor + H2O (R09728, EC 1.2.99.-). Catalysed by diapolycopene oxygenase: crtI (DIU38_019705).
alpha-Carotene => Zeinoxanthin. alpha-Carotene + 2 Reduced ferredoxin + H+ + Oxygen <=> Zeinoxanthin + 2 Oxidized ferredoxin + H2O (R07530, EC 1.14.15.24). Catalysed by beta-carotene 3-hydroxylase: DIU38_030940.
Prephytoene diphosphate => 15-cis-Phytoene. Prephytoene diphosphate <=> all-trans-Phytoene + Diphosphate (R07270, EC 2.5.1.32). Catalysed by 15-cis-phytoene synthase: DIU38_000215, DIU38_008630.
4,4'-Diaponeurosporene => 4,4'-Diaponeurosporenic acid. 4,4'-Diaponeurosporene + 3 Reduced acceptor + 3 Oxygen <=> 4,4'-Diaponeurosporenic acid + 3 Acceptor + 4 H2O (R07654). Catalysed by diapolycopene oxygenase: crtI.
4,4'-Diapolycopene => 4,4'-Diapolycopenedial. 4,4'-Diapolycopene + 4 Reduced acceptor + 4 Oxygen <=> 4,4'-Diapolycopenedial + 4 Acceptor + 6 H2O (R09671, EC 1.14.99.44). Catalysed by diapolycopene oxygenase: crtI.
(3R,2'S)-Myxol 2'-alpha-L-fucoside => (3S,2'S)-4-Ketomyxol 2'-alpha-L-fucoside. (3R,2'S)-Myxol 2'-alpha-L-fucoside + 2 Reduced acceptor + 2 Oxygen <=> (3S,2'S)-4-Ketomyxol 2'-alpha-L-fucoside + 2 Acceptor + 3 H2O (R07557, EC 1.14.99.64). Catalysed by beta-carotene/zeaxanthin 4-ketolase: DIU38_032765.
alpha-Cryptoxanthin => Lutein. alpha-Cryptoxanthin + 2 Reduced ferredoxin + H+ + Oxygen <=> Lutein + 2 Oxidized ferredoxin + H2O (R07851, EC 1.14.15.24). Catalysed by beta-carotene 3-hydroxylase: DIU38_030940.
Echinenone => 3'-Hydroxyechinenone. Echinenone + 2 Reduced ferredoxin + H+ + Oxygen <=> 3'-Hydroxyechinenone + 2 Oxidized ferredoxin + H2O (R07561, EC 1.14.15.24). Catalysed by beta-carotene 3-hydroxylase: DIU38_030940.
3'-Hydroxyechinenone => Phoenicoxanthin. 3'-Hydroxyechinenone + 2 Reduced acceptor + 2 Oxygen <=> Phoenicoxanthin + 2 Acceptor + 3 H2O (R07566, EC 1.14.99.64). Catalysed by beta-carotene/zeaxanthin 4-ketolase: DIU38_032765.
3'-Hydroxyechinenone => Adonixanthin. 3'-Hydroxyechinenone + 2 Reduced ferredoxin + H+ + Oxygen <=> Adonixanthin + 2 Oxidized ferredoxin + H2O (R07569, EC 1.14.15.24). Catalysed by beta-carotene 3-hydroxylase: DIU38_030940.
Adonixanthin => Astaxanthin. Adonixanthin + 2 Reduced acceptor + 2 Oxygen <=> Astaxanthin + 2 Acceptor + 3 H2O (R07573, EC 1.14.99.64). Catalysed by beta-carotene/zeaxanthin 4-ketolase: DIU38_032765.
Echinenone => 3-Hydroxyechinenone. Echinenone + 2 Reduced ferredoxin + H+ + Oxygen <=> 3-Hydroxyechinenone + 2 Oxidized ferredoxin + H2O (R07562, EC 1.14.15.24). Catalysed by beta-carotene 3-hydroxylase: DIU38_030940.
3-Hydroxyechinenone => Phoenicoxanthin. 3-Hydroxyechinenone + 2 Reduced acceptor + 2 Oxygen <=> Phoenicoxanthin + 2 Acceptor + 3 H2O (R07567, EC 1.14.99.63). Catalysed by beta-carotene/zeaxanthin 4-ketolase: DIU38_032765.
3-Hydroxyechinenone => Adonixanthin. 3-Hydroxyechinenone + 2 Reduced ferredoxin + H+ + Oxygen <=> Adonixanthin + 2 Oxidized ferredoxin + H2O (R07570, EC 1.14.15.24). Catalysed by beta-carotene 3-hydroxylase: DIU38_030940.
Zeaxanthin => Adonixanthin. Zeaxanthin + 2 Reduced acceptor + 2 Oxygen <=> Adonixanthin + 2 Acceptor + 3 H2O (R07571, EC 1.14.99.64). Catalysed by beta-carotene/zeaxanthin 4-ketolase: DIU38_032765.
beta-Cryptoxanthin => 3'-Hydroxyechinenone. beta-Cryptoxanthin + 2 Reduced acceptor + 2 Oxygen <=> 3'-Hydroxyechinenone + 2 Acceptor + 3 H2O (R07564, EC 1.14.99.63). Catalysed by beta-carotene/zeaxanthin 4-ketolase: DIU38_032765.
beta-Cryptoxanthin => 3-Hydroxyechinenone. beta-Cryptoxanthin + 2 Reduced acceptor + 2 Oxygen <=> 3-Hydroxyechinenone + 2 Acceptor + 3 H2O (R07565, EC 1.14.99.64). Catalysed by beta-carotene/zeaxanthin 4-ketolase: DIU38_032765.

Modules complete in this genome:
Lycopene biosynthesis, geranylgeranyl-PP => lycopene (M00097)
Astaxanthin biosynthesis, beta-carotene => astaxanthin (M01044)
